L-methionine biosynthesis via de novo pathway in Sarcoptes scabiei

Class: Amino-acid biosynthesis. Proteins placed by automatic annotation (unreviewed entries).

Sub-pathway: L-methionine from L-homocysteine (MetH route)
Step 1 of 1: methionine synthase (EC 2.1.1.13). Genes: SSS_4117 (A0A834VCS7)
  (6S)-5-methyl-5,6,7,8-tetrahydrofolate + L-homocysteine = (6S)-5,6,7,8-tetrahydrofolate + L-methionine [RHEA:11172]
